# Phenylalanine metabolism - Gemella haemolysans
KEGG pathway gha00360
Organism: Gemella haemolysans (Prokaryotes > Bacteria > Bacilli > Gemella)
Derived from the reference map by orthology, which does not show that the pathway is active here.
Only part of this genome's gene assignments is listed here.
Class: Metabolism > Amino acid metabolism

Reactions
  2-Phenylacetamide => Phenylacetic acid. 2-Phenylacetamide + H2O <=> Phenylacetic acid + Ammonia (R02540, EC 3.5.1.4). Catalysed by amidase: gatA_2 (NCTC10459_00365).
